Valine, leucine and isoleucine degradation in Candidatus Pelagibacter ubique HTCC1062
Subsystem of KBase model GCF_000012345.1, a genome-scale metabolic model of Candidatus Pelagibacter ubique HTCC1062. It holds 8 reactions and 5 genes.
The model file names no subsystems; reactions are grouped by the subsystem or pathway that their identifiers have in BiGG, VMH, KEGG or MetaCyc, so a group may be only a fragment of its pathway.

1. (2S,3S)-3-hydroxy-2-methylbutanoyl-CoA:NAD+ oxidoreductase (rxn02933_c0), EC 1.1.1.178, 1.1.1.35
   NAD + 2-methyl-3-hydroxy-butyryl-CoA ⇌ NADH + H+ + 2-Methylacetoacetyl-CoA  (cytosol)
   Genes: SAR11_RS06675
   KEGG R04203

2. acetyl-CoA:propanoyl-CoA 2-C-acetyltransferase (rxn00676_c0), EC 2.3.1.16, 2.3.1.9
   Acetyl-CoA + Propionyl-CoA ⇌ CoA + 2-Methylacetoacetyl-CoA  (cytosol)
   Genes: SAR11_RS02155
   KEGG R00927

3. L-Isoleucine:2-oxoglutarate aminotransferase (rxn01575_c0), EC 2.6.1.42
   2-Oxoglutarate + L-Isoleucine ⇌ L-Glutamate + 3MOP  (cytosol)
   Genes: SAR11_RS00440
   KEGG R02199

4. L-Valine:2-oxoglutarate aminotransferase (rxn00903_c0), EC 2.6.1.42, 2.6.1.6
   2-Oxoglutarate + L-Valine ⇌ L-Glutamate + 3-Methyl-2-oxobutanoate  (cytosol)
   Genes: SAR11_RS00440
   KEGG R01214

5. L-Leucine:2-oxoglutarate aminotransferase (rxn00806_c0), EC 2.6.1.42, 2.6.1.6, 2.6.1.67
   2-Oxoglutarate + L-Leucine ⇌ L-Glutamate + 4MOP  (cytosol)
   Genes: SAR11_RS00440
   KEGG R01090

6. (S)-3-Hydroxyisobutyryl-CoA hydro-lyase (rxn02949_c0), EC 4.2.1.17
   H2O + Methacrylyl-CoA ⇌ (S)-3-Hydroxyisobutyryl-CoA  (cytosol)
   Genes: SAR11_RS06675 and SAR11_RS06315
   KEGG R04224

7. (2S,3S)-3-Hydroxy-2-methylbutanoyl-CoA hydro-liase (rxn02934_c0), EC 4.2.1.17
   2-methyl-3-hydroxy-butyryl-CoA ⇌ H2O + Tiglyl-CoA  (cytosol)
   Genes: SAR11_RS06675 and SAR11_RS06315
   KEGG R04204

8. L-Alanine:3-oxopropanoate aminotransferase (rxn02925_c0), EC 2.6.1.18
   L-Alanine + 3-Oxo-2-methylpropanoate ⇌ Pyruvate + L-3-Amino-isobutyrate  (cytosol)
   Genes: aptA [SAR11_RS04070]
   KEGG R04187

Genes: SAR11_RS06675, SAR11_RS00440, SAR11_RS06315, aptA, SAR11_RS02155